# Marinobacter sp. NP-4(2019)

Carbohydrate-active enzymes of this genome, by CAZy family (locus or protein name [GenBank protein]).
Taxonomy ID: 2488665
Lineage: cellular organisms; Bacteria; Pseudomonadati; Pseudomonadota; Gammaproteobacteria; Pseudomonadales; Marinobacteraceae; Marinobacter; unclassified Marinobacter
Glycoside Hydrolases (GH) in 21 proteins; GlycosylTransferases (GT) in 41 proteins; Carbohydrate Esterases (CE) in 1 proteins; Carbohydrate-Binding Modules (CBM) in 8 proteins

GH13
  EHN06_12255 [AZT84250.1]
  EHN06_18555 [AZT85387.1]
  EHN06_12230 [AZT84246.1]
  EHN06_07330 [AZT83374.1]
GH13+CBM20
  EHN06_00125 [AZT82083.1]
GH23
  EHN06_15125 [AZT84776.1]
  EHN06_07830 (MltF) [AZT83465.1]
GH23+CBM50+CBM50+CBM50
  EHN06_10975 [AZT84016.1]
GH57
  EHN06_07030 [AZT83324.1]
GH73
  EHN06_09150 (FlgJ) [AZT83695.1]
GH77
  EHN06_07025 (MalQ) [AZT83323.1]
GH84
  EHN06_17910 [AZT85278.1]
GH103
  EHN06_18480 [AZT85373.1]
  EHN06_05110 (MltB) [AZT82970.1]
GHnc
  EHN06_15000 [AZT84753.1]
  EHN06_13995 [AZT84563.1]
  EHN06_20690 [AZT86029.1]
  EHN06_12715 (MltG) [AZT84329.1]
  EHN06_05115 [AZT82971.1]
GT2
  EHN06_13790 [AZT84526.1]
  EHN06_11475 [AZT84107.1]
  EHN06_13915 [AZT84550.1]
  EHN06_13925 [AZT84552.1]
  EHN06_07695 [AZT83438.1]
  EHN06_13795 [AZT85881.1]
GT4
  EHN06_11485 [AZT84108.1]
  EHN06_11550 [AZT84121.1]
  EHN06_13665 [AZT84502.1]
  EHN06_10420 [AZT83922.1]
  EHN06_13780 [AZT84524.1]
  EHN06_13920 [AZT84551.1]
  EHN06_13910 [AZT84549.1]
  EHN06_13765 [AZT84522.1]
  EHN06_16025 [AZT84938.1]
  EHN06_11495 [AZT84110.1]
  EHN06_13670 [AZT84503.1]
  EHN06_11525 [AZT84116.1]
  EHN06_13655 [AZT84500.1]
  EHN06_13650 [AZT84499.1]
  EHN06_13695 [AZT84508.1]
  EHN06_13785 [AZT84525.1]
  EHN06_04255 [AZT82815.1]
  EHN06_07335 [AZT83375.1]
  EHN06_04260 [AZT82816.1]
  EHN06_05500 [AZT83040.1]
  EHN06_04220 [AZT82808.1]
GT9
  EHN06_04210 [AZT82807.1]
GT23
  EHN06_13690 [AZT84507.1]
GT25
  EHN06_04230 [AZT82810.1]
GT28
  EHN06_04900 (MurG) [AZT82930.1]
GT30
  EHN06_04275 [AZT82819.1]
GT35
  EHN06_07065 (GlgP) [AZT83330.1]
GT51
  EHN06_15070 [AZT84766.1]
  EHN06_03730 (MrcB) [AZT82727.1]
  EHN06_04405 [AZT82843.1]
GT81
  EHN06_07325 [AZT83373.1]
GT119
  EHN06_05105 (RodA) [AZT82969.1]
  EHN06_04895 (FtsW) [AZT82929.1]
GT121+GT2
  EHN06_04235 [AZT82811.1]
CE11
  EHN06_04935 [AZT82935.1]
CBM41+CBM48+GH13
  EHN06_12515 (PulA) [AZT84298.1]
CBM48+GH13
  EHN06_07040 (GlgB) [AZT83326.1]
CBM50
  EHN06_00245 [AZT82105.1]
  EHN06_08065 [AZT85815.1]
  EHN06_14415 [AZT85888.1]